A KEGG organism pathway
Organism: Corynebacterium canis (Prokaryotes > Bacteria > Actinomycetota > Corynebacterium)
The steps and any description are KEGG's general ones. This genome's genes are matched to them by orthology.

Genes:
rpoB (CCANI_01665): DNA-directed RNA polymerase subunit beta [K03043; EC 2.7.7.6]
rpoC (CCANI_01670): DNA-directed RNA polymerase subunit beta' [K03046; EC 2.7.7.6]
rpoA (CCANI_02005): DNA-directed RNA polymerase subunit alpha [K03040; EC 2.7.7.6]
rpoZ (CCANI_07725): DNA-directed RNA polymerase subunit omega [K03060; EC 2.7.7.6]

This pathway is RNA polymerase - Corynebacterium canis.
KEGG pathway ccaw03020
Class: Genetic Information Processing > Transcription
